Ccl28
Organism: Mus musculus (translated from human by orthology)
Identifier: Q9JIL2
Protein name: C-C motif chemokine 28

Regulation collected from pathway and interaction resources:
- Binding partners, no direction known: Ddi1 [HuRI, IntAct; PMID 21516116, 25416956, 31515488, 32296183]